A KEGG organism pathway
Organism: Dictyoglomus thermophilum (Prokaryotes > Bacteria > Dictyoglomota > Dictyoglomus)
Projected from a reference pathway through KEGG orthologs, so not all of it need apply to this organism.

Reaction sequence 1 (genes listed for only part of it)
(1) GTP => Formamidopyrimidine nucleoside triphosphate. GTP + H2O <=> Formamidopyrimidine nucleoside triphosphate (R00428, EC 3.5.4.16). Catalysed by GTP cyclohydrolase IB: DICTH_0460.
(2) Formamidopyrimidine nucleoside triphosphate => 2,5-Diaminopyrimidine nucleoside triphosphate. Formamidopyrimidine nucleoside triphosphate + H2O <=> 2,5-Diaminopyrimidine nucleoside triphosphate + Formate (R05046, EC 3.5.4.16). Catalysed by GTP cyclohydrolase IB: DICTH_0460.
(3) 2,5-Diaminopyrimidine nucleoside triphosphate <=> 2,5-Diamino-6-(5'-triphosphoryl-3',4'-trihydroxy-2'-oxopentyl)-amino-4-oxopyrimidine (R05048, EC 3.5.4.16). Catalysed by GTP cyclohydrolase IB: DICTH_0460.
(4) 2,5-Diamino-6-(5'-triphosphoryl-3',4'-trihydroxy-2'-oxopentyl)-amino-4-oxopyrimidine => 7,8-Dihydroneopterin 3'-triphosphate. 7,8-Dihydroneopterin 3'-triphosphate + H2O <=> 2,5-Diamino-6-(5'-triphosphoryl-3',4'-trihydroxy-2'-oxopentyl)-amino-4-oxopyrimidine (R04639, EC 3.5.4.16). Catalysed by GTP cyclohydrolase IB: DICTH_0460.
(5) 7,8-Dihydroneopterin 3'-triphosphate => Dihydroneopterin phosphate. Reaction R04638. No gene is listed for this step.
(6) Dihydroneopterin phosphate => 7,8-Dihydroneopterin. Reaction R04621. No gene is listed for this step.
  Alternative to steps 5-6: 7,8-Dihydroneopterin 3'-triphosphate => 7,8-Dihydroneopterin. 7,8-Dihydroneopterin 3'-triphosphate + 3 H2O <=> 7,8-Dihydroneopterin + 3 Orthophosphate (R04620, EC 3.1.3.1). Catalysed by alkaline phosphatase: DICTH_0398.
(7) 7,8-Dihydroneopterin => 6-(Hydroxymethyl)-7,8-dihydropterin. Reaction R03504. No gene is listed for this step.
(8) 6-(Hydroxymethyl)-7,8-dihydropterin => 6-Hydroxymethyl-7,8-dihydropterin diphosphate. ATP + 6-(Hydroxymethyl)-7,8-dihydropterin <=> AMP + 6-Hydroxymethyl-7,8-dihydropterin diphosphate (R03503, EC 2.7.6.3). Catalysed by 2-amino-4-hydroxy-6-hydroxymethyldihydropteridine diphosphokinase: folK (DICTH_0462).
(9) From the product of step 7: 6-(Hydroxymethyl)-7,8-dihydropterin => Dihydropteroate. 6-(Hydroxymethyl)-7,8-dihydropterin + 4-Aminobenzoate <=> Dihydropteroate + H2O (R03066, EC 2.5.1.15). Catalysed by dihydropteroate synthase: DICTH_0461.
(10) From the product of step 8: 6-Hydroxymethyl-7,8-dihydropterin diphosphate => Dihydropteroate. 6-Hydroxymethyl-7,8-dihydropterin diphosphate + 4-Aminobenzoate <=> Diphosphate + Dihydropteroate (R03067, EC 2.5.1.15). Catalysed by dihydropteroate synthase: DICTH_0461.
(11) Dihydropteroate => Dihydrofolate. ATP + Dihydropteroate + L-Glutamate <=> ADP + Orthophosphate + Dihydrofolate (R02237, EC 6.3.2.12, 6.3.2.17). Catalysed by dihydrofolate synthase / folylpolyglutamate synthase: DICTH_0596.
(12) Dihydrofolate <=> Tetrahydrofolate. Reaction R00936 or R00939. No gene is listed for this step.

Further reactions
  7,8-Dihydroneopterin 3'-triphosphate => 6-Carboxy-5,6,7,8-tetrahydropterin. 7,8-Dihydroneopterin 3'-triphosphate + H2O <=> 6-Carboxy-5,6,7,8-tetrahydropterin + Acetaldehyde + Triphosphate (R09959, EC 4.1.2.50). Catalysed by 6-pyruvoyltetrahydropterin/6-carboxytetrahydropterin synthase: DICTH_0459.
  7,8-Dihydroneopterin 3'-triphosphate => 6-Pyruvoyltetrahydropterin. 7,8-Dihydroneopterin 3'-triphosphate <=> 6-Pyruvoyltetrahydropterin + Triphosphate (R04286, EC 4.2.3.12). Catalysed by 6-pyruvoyltetrahydropterin/6-carboxytetrahydropterin synthase: DICTH_0459.
  4-(beta-D-Ribofuranosyl)aniline 5'-phosphate + 6-Hydroxymethyl-7,8-dihydropterin diphosphate => N-[(7,8-Dihydropterin-6-yl)methyl]-4-(beta-D-ribofuranosyl)aniline 5'-phosphate. 6-Hydroxymethyl-7,8-dihydropterin diphosphate + 4-(beta-D-Ribofuranosyl)aniline 5'-phosphate <=> N-[(7,8-Dihydropterin-6-yl)methyl]-4-(beta-D-ribofuranosyl)aniline 5'-phosphate + Diphosphate (R10339, EC 2.5.1.105). Catalysed by 7,8-dihydropterin-6-yl-methyl-4-(beta-D-ribofuranosyl)aminobenzene 5'-phosphate synthase: DICTH_0147.
  Tetrahydrofolate <=> THF-L-glutamate. ATP + Tetrahydrofolate + L-Glutamate <=> ADP + Orthophosphate + THF-L-glutamate (R00942, EC 6.3.2.17). Catalysed by dihydrofolate synthase / folylpolyglutamate synthase: DICTH_0596.
  Chorismate => 4-Amino-4-deoxychorismate. Chorismate + L-Glutamine <=> 4-Amino-4-deoxychorismate + L-Glutamate (R01716, EC 2.6.1.85). Catalysed by para-aminobenzoate synthetase component II: DICTH_0051; para-aminobenzoate synthetase component I: DICTH_0050.
  4-Amino-4-deoxychorismate => 4-Aminobenzoate. 4-Amino-4-deoxychorismate <=> 4-Aminobenzoate + Pyruvate (R05553, EC 4.1.3.38). Catalysed by 4-amino-4-deoxychorismate lyase: DICTH_0048.
  THF-polyglutamate <=> THF-polyglutamate. ATP + THF-polyglutamate(n) + L-Glutamate <=> ADP + Orthophosphate + THF-polyglutamate(n+1) (R04241, EC 6.3.2.17). Catalysed by dihydrofolate synthase / folylpolyglutamate synthase: DICTH_0596.

The pathway described above: Folate biosynthesis - Dictyoglomus thermophilum
KEGG pathway dth00790
Class: Metabolism > Metabolism of cofactors and vitamins
